A KEGG organism pathway
Organism: Enterococcus gilvus (Prokaryotes > Bacteria > Bacilli > Enterococcus)
Genes are placed on KEGG's reference pathway by orthology. The organism may not use every step.

Reactions:
D-Ornithine <=> 5-Amino-2-oxopentanoic acid. D-Ornithine + 2-Oxo acid <=> 5-Amino-2-oxopentanoic acid + D-Amino acid (R02459, EC 2.6.1.21). Catalysed by D-alanine transaminase: dat (EGCR1_02425).
D-Arginine <=> 5-Guanidino-2-oxopentanoate. D-Arginine + 2-Oxo acid <=> 5-Guanidino-2-oxopentanoate + D-Amino acid (R02924, EC 2.6.1.21). Catalysed by D-alanine transaminase: dat.
L-Arginine <=> D-Arginine (R00567, EC 5.1.1.10). Catalysed by amino-acid racemase: EGCR1_00695.
L-Alanine <=> D-Alanine (R00401, EC 5.1.1.1). Catalysed by alanine racemase: EGCR1_13765.
D-Alanine <=> Pyruvate. D-Alanine + 2-Oxoglutarate <=> Pyruvate + D-Glutamate (R01148, EC 2.6.1.21). Catalysed by D-alanine transaminase: dat.
D-Alanine => D-Alanyl-D-alanine. ATP + 2 D-Alanine <=> ADP + Orthophosphate + D-Alanyl-D-alanine (R01150, EC 6.3.2.4). Catalysed by D-alanine-D-alanine ligase: EGCR1_13745.
D-Alanine <=> Pyruvate. D-Amino acid + Pyruvate <=> 2-Oxo acid + D-Alanine (R01344, EC 2.6.1.21). Catalysed by D-alanine transaminase: dat.
D-Alanine => O-D-Alanyl-poly(ribitol phosphate). ATP + D-Alanine + Poly(ribitol phosphate) <=> AMP + Diphosphate + O-D-Alanyl-poly(ribitol phosphate) (R02718, EC 6.1.1.13). Catalysed by D-alanine--poly(phosphoribitol) ligase subunit 1: dltA (EGCR1_09455); D-alanine--poly(phosphoribitol) ligase subunit 2: EGCR1_09445.
L-Aspartate <=> D-Aspartate (R00491, EC 5.1.1.13). Catalysed by aspartate racemase: EGCR1_06310.
L-Glutamine <=> D-Glutamine (R00579, EC 5.1.1.10). Catalysed by amino-acid racemase: EGCR1_00695.
D-Glutamine => D-Glutamate. D-Glutamine + H2O <=> D-Glutamate + Ammonia (R01579, EC 3.5.1.2). Catalysed by phosphoribosylformylglycinamidine synthase subunit PurQ / glutaminase: EGCR1_05955.
D-Glutamate => UDP-N-acetylmuramoyl-L-alanyl-D-glutamate. ATP + UDP-N-acetylmuramoyl-L-alanine + D-Glutamate <=> ADP + Orthophosphate + UDP-N-acetylmuramoyl-L-alanyl-D-glutamate (R02783, EC 6.3.2.9). Catalysed by UDP-N-acetylmuramoylalanine--D-glutamate ligase: EGCR1_08290.
L-Glutamate <=> D-Glutamate (R00260, EC 5.1.1.3). Catalysed by glutamate racemase: EGCR1_05150.
L-Serine <=> D-Serine (R00589, EC 5.1.1.10). Catalysed by amino-acid racemase: EGCR1_00695.
L-Ornithine <=> D-Ornithine (R00672, EC 5.1.1.10). Catalysed by amino-acid racemase: EGCR1_00695.
D-Phenylalanine <=> Phenylpyruvate. D-Phenylalanine + 2-Oxoglutarate <=> Phenylpyruvate + D-Glutamate (R01582, EC 2.6.1.21). Catalysed by D-alanine transaminase: dat.
L-Cysteine <=> D-Cysteine (R00903, EC 5.1.1.10). Catalysed by amino-acid racemase: EGCR1_00695.
L-Proline <=> D-Proline (R01255, EC 5.1.1.4). Catalysed by proline racemase: EGCR1_03245, EGCR1_16875.
D-Proline => 5-Aminopentanoate. 5-Aminopentanoate <=> D-Proline (R02825, EC 1.21.4.1). Catalysed by D-proline reductase (dithiol) PrdA: prdA (EGCR1_17750), prdA (EGCR1_16900); D-proline reductase (dithiol) PrdB: prdB (EGCR1_17760), prdB (EGCR1_16890).
LL-2,6-Diaminoheptanedioate <=> meso-2,6-Diaminoheptanedioate (R02735, EC 5.1.1.7). Catalysed by diaminopimelate epimerase: EGCR1_14060.
meso-2,6-Diaminoheptanedioate => L-Lysine. meso-2,6-Diaminoheptanedioate <=> L-Lysine + CO2 (R00451, EC 4.1.1.20). Catalysed by diaminopimelate decarboxylase: lysA (EGCR1_14055).
L-Lysine <=> D-Lysine (R00460, EC 5.1.1.10). Catalysed by amino-acid racemase: EGCR1_00695.
D-Lysine => 6-Amino-2-oxohexanoate. D-Lysine + 2-Oxo acid <=> 6-Amino-2-oxohexanoate + D-Amino acid (R02851, EC 2.6.1.21). Catalysed by D-alanine transaminase: dat.

Compounds on the reference map, across all species:
Pyruvate; L-Glutamate; 2-Oxoglutarate; Oxaloacetate; Glycine; L-Alanine; L-Lysine; L-Aspartate; L-Arginine; L-Glutamine; L-Serine; L-Methionine; L-Ornithine; L-Phenylalanine; Acetaldehyde; L-Cysteine; D-Alanine; Putrescine; L-Histidine; L-Proline; Phenylpyruvate; L-Threonine; D-Glutamate; D-Aspartate; 5-Aminopentanoate; 2,5-Dioxopentanoate; D-Ornithine; N-Acetyl-L-glutamate; LL-2,6-Diaminoheptanedioate; meso-2,6-Diaminoheptanedioate; UDP-N-acetylmuramoyl-L-alanyl-D-glutamate; D-Lysine; D-Serine; D-Proline; D-Arginine; D-Cysteine; D-Glutamine; D-Threonine; D-Methionine; D-Alanyl-D-alanine; 5-Amino-2-oxopentanoic acid; Hydroxyproline; 4-Methylthio-2-oxobutanoic acid; Bacitracin; Cadaverine; D-Lombricine; 5-Oxo-D-proline; D-Phenylalanine; N-Phospho-D-lombricine; 6-Amino-2-oxohexanoate; 2-Amino-4-oxopentanoic acid; cis-4-Hydroxy-D-proline; 1-Pyrroline-2-carboxylate; 5-Guanidino-2-oxopentanoate; 5-D-Glutamyl-D-glutamyl-peptide; (2R,4S)-2,4-Diaminopentanoate; O-D-Alanyl-poly(ribitol phosphate); 1-Pyrroline-4-hydroxy-2-carboxylate; D-Alanyl-alanyl-poly(glycerolphosphate); (2R,5S)-2,5-Diaminohexanoate; N-Acetyl-D-phenylalanine; 2-Amino-5-oxohexanoate; Linatine; 2-Oxo-4-hydroxy-5-aminovalerate; Pyrrole-2-carboxylate; D-Histidine; Staphylopine; (2S)-2-Amino-4-{[(1R)-1-carboxy-2-(1H-imidazol-4-yl)ethyl]amino}butanoate; N-Acetyl-D-glutamate

This pathway is D-Amino acid metabolism - Enterococcus gilvus.
KEGG pathway egv00470
Class: Metabolism > Metabolism of other amino acids

Related pathways:
Glycolysis / Gluconeogenesis; Citrate cycle (TCA cycle); Alanine, aspartate and glutamate metabolism; Glycine, serine and threonine metabolism; Cysteine and methionine metabolism; Lysine biosynthesis; Lysine degradation; Arginine and proline metabolism; Histidine metabolism; Phenylalanine metabolism; Peptidoglycan biosynthesis; Pyruvate metabolism
